Organism: Lolium perenne
Source: MapMan bin assignment (PLAZA 5.0)

Methylthioadenosine nucleosidase (1):
V3.Lp_chr7_0.1G216

Methylthioribose kinase (1):
V3.Lp_chr2_0G23984

Methylthioribose-1-phosphate isomerase (1):
V3.Lp_chr4_0G10982

Trifunctional methylthioribulose-1-phosphate dehydratase/enolase/phosphatase (3):
V3.Lp_chr6_0G9044, V3.Lp_chr3_0G18014, V3.Lp_chr3_0G18008

Acireductone dioxygenase (3):
V3.Lp_chr4_0G10434, V3.Lp_chr4_0G25050, V3.Lp_chr4_0G25836

MapMan bin: Amino acid metabolism > biosynthesis > aspartate family > aspartate-derived amino acids > methionine > salvage pathway
Identifier: 4.1.2.2.6.4
Parent bin: Amino acid metabolism > biosynthesis > aspartate family > aspartate-derived amino acids > methionine
Child terms with annotated genes: Amino acid metabolism > biosynthesis > aspartate family > aspartate-derived amino acids > methionine > salvage pathway > methylthioadenosine nucleosidase (MTN) (1); Amino acid metabolism > biosynthesis > aspartate family > aspartate-derived amino acids > methionine > salvage pathway > methylthioribose kinase (MTK) (1); Amino acid metabolism > biosynthesis > aspartate family > aspartate-derived amino acids > methionine > salvage pathway > methylthioribose-1-phosphate isomerase (MTI) (1); Amino acid metabolism > biosynthesis > aspartate family > aspartate-derived amino acids > methionine > salvage pathway > trifunctional methylthioribulose-1-phosphate dehydratase/enolase/phosphatase (DEP) (3); Amino acid metabolism > biosynthesis > aspartate family > aspartate-derived amino acids > methionine > salvage pathway > acireductone dioxygenase (ARD) (3)
